L-serine biosynthesis in Mixia osmundae IAM 14324

Class: Amino-acid biosynthesis. Proteins placed by automatic annotation (unreviewed entries).

Sub-pathway: L-serine from 3-phospho-D-glycerate
Step 2 of 3: phosphoserine transaminase (EC 2.6.1.52). Genes: Mo06706 (E5Q_06706, G7EAZ3)
  O-phospho-L-serine + 2-oxoglutarate = 3-phosphooxypyruvate + L-glutamate [RHEA:14329]
  4-(phosphooxy)-L-threonine + 2-oxoglutarate = (R)-3-hydroxy-2-oxo-4-phosphooxybutanoate + L-glutamate [RHEA:16573]
